A KEGG organism pathway
Organism: Lelliottia jeotgali (Prokaryotes > Bacteria > Enterobacteria > Lelliottia)
The steps and any description are KEGG's general ones. This genome's genes are matched to them by orthology.

Interactions and regulation (reference wiring, genes placed by orthology)
* C18G peptide activates LJPFL01_1665 [phoQ].
* LJPFL01_1665 [phoQ] activates LJPFL01_1666 [phoP].
* LJPFL01_1666 [phoP] induces expression of LJPFL01_4011 [arnB], LJPFL01_4010 [arnC], LJPFL01_4009 [arnA], LJPFL01_4008 [arnD], LJPFL01_4007 [arnT], LJPFL01_4006 [arnE] and LJPFL01_4005 [arnF].
* LJPFL01_3721 [basS] activates LJPFL01_3720 [basR].
* LJPFL01_3720 [basR] induces expression of LJPFL01_4011 [arnB], LJPFL01_4010 [arnC], LJPFL01_4009 [arnA], LJPFL01_4008 [arnD], LJPFL01_4007 [arnT], LJPFL01_4006 [arnE] and LJPFL01_4005 [arnF].
* LJPFL01_2286 [sapA] binds LJPFL01_2287 [sapB].
* LJPFL01_2289 [sapD] binds LJPFL01_2287 [sapB].
* LJPFL01_2290 [sapF] binds LJPFL01_2288 [sapC].
* LJPFL01_0820 [cutF] activates LJPFL01_4189 [cpxA].
* LJPFL01_4189 [cpxA] activates LJPFL01_4188 [cpxR].
* LJPFL01_4188 [cpxR] induces expression of LJPFL01_0401 [amiABC]/LJPFL01_2998 [amiABC]/LJPFL01_3322 [amiABC], LJPFL01_1375 [ldtA_B_C_E]/LJPFL01_1650 [ldtA_B_C_E]/LJPFL01_1802 [ldtA_B_C_E], LJPFL01_0790 [degP], LJPFL01_4237 [dsbA], LJPFL01_3895 [PPIA] and LJPFL01_2066 [marA].
* LJPFL01_2066 [marA] induces expression of LJPFL01_0049 [acrA]/LJPFL01_1027 [acrA]/LJPFL01_1137 [acrA], LJPFL01_0048 [acrB]/LJPFL01_1026 [acrB]/LJPFL01_1138 [acrB] and LJPFL01_3545 [tolC].
* LJPFL01_0049 [acrA]/LJPFL01_1027 [acrA]/LJPFL01_1137 [acrA] binds LJPFL01_0048 [acrB]/LJPFL01_1026 [acrB]/LJPFL01_1138 [acrB].
* The complex of LJPFL01_0049 [acrA]/LJPFL01_1027 [acrA]/LJPFL01_1137 [acrA] + LJPFL01_0048 [acrB]/LJPFL01_1026 [acrB]/LJPFL01_1138 [acrB] binds LJPFL01_3545 [tolC].
* LJPFL01_0808 [lpxA] activates KDO2-lipid A.

Genes
* LJPFL01_1665: Sensor protein PhoQ [K07637; EC 2.7.13.3]
* LJPFL01_1666: Transcriptional regulatory protein PhoP [K07660]
* LJPFL01_0183: Phosphoethanolamine transferase specific for the outer Kdo residue of lipopolysaccharide [K12975; EC 2.7.8.42]
* LJPFL01_1208: phospholipid--lipid
* LJPFL01_2681: Lipid
* LJPFL01_4011: UDP-4-amino-4-deoxy-L-arabinose--oxoglutarate aminotransferase [K07806; EC 2.6.1.87]
* LJPFL01_4010: undecaprenyl-phosphate 4-deoxy-4-formamido-L-arabinose transferase [K10012; EC 2.4.2.53]
* LJPFL01_4009: UDP-glucuronic acid oxidase (UDP-4-keto-hexauronic acid decarboxylating) [K10011; EC 2.1.2.13, 1.1.1.305]
* LJPFL01_4008: Polymyxin resistance protein PmrJ, predicted deacetylase [K13014; EC 3.5.1.-]
* LJPFL01_4007: Polymyxin resistance protein ArnT, undecaprenyl phosphate-alpha-L-Ara4N transferase [K07264; EC 2.4.2.43]
* LJPFL01_4006: Polymyxin resistance protein PmrL, sucrose-6 phosphate hydrolase [K12962]
* LJPFL01_4005: Polymyxin resistance protein PmrM [K12963]
* LJPFL01_3721: Sensor protein basS,pmrB [K07643; EC 2.7.13.3]
* LJPFL01_3720: Transcriptional regulatory protein basR,pmrA [K07771]
* LJPFL01_1857: Phosphoethanolamine transferase EptA specific for the 1 phosphate group of core-lipid
* LJPFL01_2286: Peptide transport periplasmic protein sapA [K19226]
* LJPFL01_2287: hypothetical protein [K19227]
* LJPFL01_2288: peptide ABC transporter permease [K19228]
* LJPFL01_2289: Peptide transport system ATP-binding protein SapD [K19229]
* LJPFL01_2290: Peptide transport system ATP-binding protein SapF [K19230]
* LJPFL01_0820: Copper homeostasis protein CutF precursor, Lipoprotein NlpE involeved in surface adhesion [K06079]
* LJPFL01_4189: Copper sensory histidine kinase CpxA [K07640; EC 2.7.13.3]
* LJPFL01_4188: Copper-sensing two-component system response regulator CpxR [K07662]
* LJPFL01_0401: N-acetylmuramoyl-L-alanine amidase [K01448; EC 3.5.1.28]
* LJPFL01_2998: N-acetylmuramoyl-L-alanine amidase [K01448; EC 3.5.1.28]
* LJPFL01_3322: N-acetylmuramoyl-L-alanine amidase [K01448; EC 3.5.1.28]
* LJPFL01_1375: L,D-transpeptidase YbiS [K19236]
* LJPFL01_1650: L,D-transpeptidase YcfS [K19236]
* LJPFL01_1802: L,D-transpeptidase YnhG [K19236]
* LJPFL01_0790: HtrA protease-chaperone protein [K04771; EC 3.4.21.107]
* LJPFL01_4237: Periplasmic thiol:disulfide interchange protein DsbA [K03673; EC 1.8.4.15]
* LJPFL01_3895: Peptidyl-prolyl cis-trans isomerase PpiA precursor [K03767; EC 5.2.1.8]
* LJPFL01_2066: MDR efflux pump AcrAB transcriptional activator MarA [K13632]
* LJPFL01_0049: putative RND efflux membrane fusion protein [K03585]
* LJPFL01_1027: Membrane fusion protein of RND family multidrug efflux pump [K03585]
* LJPFL01_1137: putative RND efflux membrane fusion protein [K03585]
* LJPFL01_0048: RND efflux system, inner membrane transporter CmeB [K18138]
* LJPFL01_1026: RND efflux system, inner membrane transporter CmeB [K18138]
* LJPFL01_1138: RND multidrug efflux transporter, Acriflavin resistance protein [K18138]
* LJPFL01_3545: Type I secretion outer membrane protein, TolC precursor [K12340]
* LJPFL01_0808: Acyl-(acyl-carrier-protein)--UDP-N-acetylglucosamine O-acyltransferase [K00677; EC 2.3.1.129]

The pathway described above: Cationic antimicrobial peptide (CAMP) resistance - Lelliottia jeotgali
KEGG pathway lef01503
Class: Human Diseases > Drug resistance: antimicrobial
